A KEGG organism pathway
Organism: Deinococcus sp. AJ005 (Prokaryotes > Bacteria > Deinococcota > Deinococcus)
The steps and any description are KEGG's general ones. This genome's genes are matched to them by orthology.

## Reactions
  L-Tyrosine <=> 3-(4-Hydroxyphenyl)pyruvate. L-Tyrosine + 2-Oxoglutarate <=> 3-(4-Hydroxyphenyl)pyruvate + L-Glutamate (R00734, EC 2.6.1.1, 2.6.1.9). Catalysed by aspartate aminotransferase: DAAJ005_14365; histidinol-phosphate aminotransferase: DAAJ005_11445, DAAJ005_12250.
  Prephenate => 3-(4-Hydroxyphenyl)pyruvate. Prephenate + NAD+ <=> 3-(4-Hydroxyphenyl)pyruvate + CO2 + NADH + H+ (R01728, EC 1.3.1.12). Catalysed by prephenate dehydrogenase: DAAJ005_07210.

Name of this pathway: Novobiocin biosynthesis - Deinococcus sp. AJ005
KEGG pathway dein00401
Class: Metabolism > Biosynthesis of other secondary metabolites
